Pathway: Polyketide sugar unit biosynthesis - Pseudomonas viridinivis
KEGG pathway pvii00523
Organism: Pseudomonas viridinivis (Prokaryotes > Bacteria > other Gammaproteobacteria > Pseudomonas)
The steps and any description are KEGG's general ones. This genome's genes are matched to them by orthology.
Only part of this genome's gene assignments is listed here.
Class: Metabolism > Metabolism of terpenoids and polyketides

## Reactions
  dTDP-glucose => dTDP-4-oxo-6-deoxy-D-glucose. dTDP-glucose <=> dTDP-4-oxo-6-deoxy-D-glucose + H2O (R06513, EC 4.2.1.46). Catalysed by dTDP-glucose 4,6-dehydratase: rfbB (AABC73_01555).
